YL32 (AGStecher/OMM12-Resource): D-galactose detoxification
Organism: Enterocloster clostridioformis
7 reactions and 2 genes.

- UDP-glucose ⇌ UDP-galactose in the cytosol. UDPglucose 4-epimerase (EC 5.1.3.2), encoded by QQR00407_1.
- UTP + D-Galactose 1-phosphate ⇌ PPi + UDP-galactose in the cytosol. UTP:alpha-D-galactose-1-phosphate uridylyltransferase (EC 2.7.7.64, 2.7.7.10), encoded by QQQ99624_1.
- UDP-N-acetylglucosamine ⇌ UDP-N-acetyl-D-galactosamine in the cytosol. UDP-N-acetyl-D-glucosamine 4-epimerase (EC 5.1.3.7), encoded by QQR00407_1.
- ATP + Galactose → H+ + ADP + D-Galactose 1-phosphate in the cytosol. ATP:D-galactose 1-phosphotransferase (EC 2.7.1.6), no gene assigned.
- dTDPglucose ⇌ dTDP-galactose in the cytosol. dTDPglucose 4-epimerase (EC 5.1.3.2), encoded by QQR00407_1.
- ATP + beta D-Galactose → H+ + ADP + D-Galactose 1-phosphate in the cytosol. ATP:D-galactose 1-phosphotransferase (EC 2.7.1.6), no gene assigned.
- ATP + alpha-D-Galactose → H+ + ADP + D-Galactose 1-phosphate in the cytosol. ATP:D-galactose 1-phosphotransferase (EC 2.7.1.6), no gene assigned.

Genes: QQR00407_1, QQQ99624_1